Organism: Arthrobacter livingstonensis. Proteins placed by automatic annotation (unreviewed entries).

Sub-pathway: 7,8-diaminononanoate from 8-amino-7-oxononanoate (SAM route)
Step 1 of 1: adenosylmethionine--8-amino-7-oxononanoate transaminase (EC 2.6.1.62). Genes: bioA (CVV68_03395, A0A2V5LD35)
  (8S)-8-amino-7-oxononanoate + S-adenosyl-L-methionine = S-adenosyl-4-methylsulfanyl-2-oxobutanoate + (7R,8S)-7,8-diammoniononanoate [RHEA:16861]

Sub-pathway: biotin from 7,8-diaminononanoate
Step 1 of 2: dethiobiotin synthase (EC 6.3.3.3). Genes: bioD (CVV68_03380, A0A2V5LCR5)
  (7R,8S)-7,8-diammoniononanoate + CO2 + ATP = (4R,5S)-dethiobiotin + ADP + phosphate + 3 H(+) [RHEA:15805]
Step 2 of 2: biotin synthase (EC 2.8.1.6). Genes: bioB (CVV68_03400, A0A2V5LZG6)
  (4R,5S)-dethiobiotin + (sulfur carrier)-SH + 2 reduced [2Fe-2S]-[ferredoxin] + 2 S-adenosyl-L-methionine = (sulfur carrier)-H + biotin + 2 5'-deoxyadenosine + 2 L-methionine + 2 oxidized [2Fe-2S]-[ferredoxin] [RHEA:22060]

Pathway: biotin biosynthesis (cofactor biosynthesis) in Arthrobacter livingstonensis.
